# Predicted complex CERKL-MICAL3
Organism: Homo sapiens
Complex Portal accession: CPX-14914

Components:
CERKL (Ceramide kinase-like protein, UniProt Q49MI3)
MICAL3 ([F-actin]-monooxygenase MICAL3, UniProt Q7RTP6)

hu.MAP: huMAP3_06408.1
Evidence: machine learning method evidence used in automatic assertion (ECO:0008004)